# Citrate cycle (TCA cycle) - Enterococcus silesiacus
KEGG pathway ess00020
Organism: Enterococcus silesiacus (Prokaryotes > Bacteria > Bacilli > Enterococcus)
Derived from the reference map by orthology, which does not show that the pathway is active here.
Class: Metabolism > Carbohydrate metabolism

The citrate cycle (TCA cycle, Krebs cycle) is an important aerobic pathway for the final steps of the oxidation of carbohydrates and fatty acids. The cycle starts with acetyl-CoA, the activated form of acetate, derived from glycolysis and pyruvate oxidation for carbohydrates and from beta oxidation of fatty acids. The two-carbon acetyl group in acetyl-CoA is transferred to the four-carbon compound of oxaloacetate to form the six-carbon compound of citrate. In a series of reactions two carbons in citrate are oxidized to CO2 and the reaction pathway supplies NADH for use in the oxidative phosphorylation and other metabolic processes. The pathway also supplies important precursor metabolites including 2-oxoglutarate. At the end of the cycle the remaining four-carbon part is transformed back to oxaloacetate. According to the genome sequence data, many organisms seem to lack genes for the full cycle, but contain genes for specific segments.

Citrate cycle, first carbon oxidation, oxaloacetate => 2-oxoglutarate (module M00010, complete in this genome)
Step 1: Oxaloacetate + Acetyl-CoA <=> Citrate. Citrate + CoA <=> Acetyl-CoA + H2O + Oxaloacetate (R00351, EC 2.3.3.1, 2.3.3.5). Catalysed by citrate synthase: ATZ33_02015.
Step 2: Citrate <=> Isocitrate. Citrate <=> cis-Aconitate + H2O (R01325, EC 4.2.1.3). Catalysed by aconitate hydratase: ATZ33_02010. Then: Isocitrate <=> cis-Aconitate + H2O (R01900, EC 4.2.1.3). Catalysed by aconitate hydratase: ATZ33_02010. Alternatively: Citrate <=> Isocitrate (R01324, EC 4.2.1.3). Catalysed by aconitate hydratase: ATZ33_02010.
Step 3: Isocitrate => 2-Oxoglutarate. Isocitrate + NADP+ <=> Oxalosuccinate + NADPH + H+ (R01899, EC 1.1.1.42). Catalysed by isocitrate dehydrogenase: ATZ33_02020. Then: Oxalosuccinate <=> 2-Oxoglutarate + CO2 (R00268, EC 1.1.1.42). Catalysed by isocitrate dehydrogenase: ATZ33_02020. Alternatively: Isocitrate + NADP+ <=> 2-Oxoglutarate + CO2 + NADPH + H+ (R00267, EC 1.1.1.42). Catalysed by isocitrate dehydrogenase: ATZ33_02020.

Pyruvate oxidation, pyruvate => acetyl-CoA (module M00307, complete in this genome)
Step 1: Pyruvate + Thiamin diphosphate => 2-(alpha-Hydroxyethyl)thiamine diphosphate. Pyruvate + Thiamin diphosphate <=> 2-(alpha-Hydroxyethyl)thiamine diphosphate + CO2 (R00014, EC 1.2.4.1). Catalysed by pyruvate dehydrogenase E1 component subunit alpha: ATZ33_01765; pyruvate dehydrogenase E1 component subunit beta: ATZ33_01770.
Step 2: 2-(alpha-Hydroxyethyl)thiamine diphosphate + Enzyme N6-(lipoyl)lysine <=> [Dihydrolipoyllysine-residue acetyltransferase] S-acetyldihydrolipoyllysine + Thiamin diphosphate (R03270, EC 1.2.4.1). Catalysed by pyruvate dehydrogenase E1 component subunit alpha: ATZ33_01765; pyruvate dehydrogenase E1 component subunit beta: ATZ33_01770.
Step 3: [Dihydrolipoyllysine-residue acetyltransferase] S-acetyldihydrolipoyllysine <=> Acetyl-CoA + Enzyme N6-(dihydrolipoyl)lysine. Acetyl-CoA + Enzyme N6-(dihydrolipoyl)lysine <=> CoA + [Dihydrolipoyllysine-residue acetyltransferase] S-acetyldihydrolipoyllysine (R02569, EC 2.3.1.12). Catalysed by pyruvate dehydrogenase E2 component (dihydrolipoyllysine-residue acetyltransferase): ATZ33_01775.
  Alternative to steps 1-3: Pyruvate => Acetyl-CoA. Pyruvate + CoA + NAD+ <=> Acetyl-CoA + CO2 + NADH + H+ (R00209, EC 1.2.1.104). Catalysed by pyruvate dehydrogenase E1 component subunit alpha: ATZ33_01765; pyruvate dehydrogenase E1 component subunit beta: ATZ33_01770; dihydrolipoyl dehydrogenase: ATZ33_01780, ATZ33_17055; pyruvate dehydrogenase E2 component (dihydrolipoyllysine-residue acetyltransferase): ATZ33_01775. Alternatively: 2 Reduced ferredoxin + Acetyl-CoA + CO2 + 2 H+ <=> 2 Oxidized ferredoxin + Pyruvate + CoA (R01196, EC 1.2.7.1). Catalysed by pyruvate-ferredoxin/flavodoxin oxidoreductase: ATZ33_06920, ATZ33_18120. Alternatively: Pyruvate + CoA + Oxidized flavodoxin <=> Acetyl-CoA + CO2 + Reduced flavodoxin (R10866, EC 1.2.8.1). Catalysed by pyruvate-ferredoxin/flavodoxin oxidoreductase: ATZ33_06920, ATZ33_18120.
Step 4: Enzyme N6-(dihydrolipoyl)lysine <=> Enzyme N6-(lipoyl)lysine. Enzyme N6-(dihydrolipoyl)lysine + NAD+ <=> Enzyme N6-(lipoyl)lysine + NADH + H+ (R07618, EC 1.8.1.4). Catalysed by dihydrolipoyl dehydrogenase: ATZ33_01780, ATZ33_17055.

Further reactions
  Fumarate <=> (S)-Malate. (S)-Malate <=> Fumarate + H2O (R01082, EC 4.2.1.2). Catalysed by fumarate hydratase, class II: ATZ33_16915.
  Pyruvate => Oxaloacetate. ATP + Pyruvate + HCO3- <=> ADP + Orthophosphate + Oxaloacetate (R00344, EC 6.4.1.1). Catalysed by pyruvate carboxylase: ATZ33_05580.

Modules complete in this genome
  Citrate cycle, first carbon oxidation, oxaloacetate => 2-oxoglutarate (M00010)
  Pyruvate oxidation, pyruvate => acetyl-CoA (M00307)
